Organism: Natrinema pallidum. Proteins placed by automatic annotation (unreviewed entries).

Sub-pathway: (S)-malate from fumarate
Step 1 of 1: fumarate hydratase (EC 4.2.1.2). Genes: fumC (FGF80_09960, A0A4V1IF28)
  (S)-malate = fumarate + H2O [RHEA:12460]

Sub-pathway: isocitrate from oxaloacetate
Step 1 of 2: citrate synthase (unknown stereospecificity) (EC 2.3.3.16); citrate (Si)-synthase (EC 2.3.3.1). Genes: FGF80_06945 (A0A4P9TDZ9)
  oxaloacetate + acetyl-CoA + H2O = citrate + CoA + H(+) [RHEA:16845]

Sub-pathway: succinate from succinyl-CoA (ligase route)
Step 1 of 1: succinate--CoA ligase (ADP-forming) (EC 6.2.1.5); succinate--CoA ligase (GDP-forming) (EC 6.2.1.4). Genes: sucD (FGF80_02605, A0A4P9TC04), sucC (FGF80_02600, A0A4P9TEG3)
  succinate + ATP + CoA = succinyl-CoA + ADP + phosphate [RHEA:17661]
  GTP + succinate + CoA = succinyl-CoA + GDP + phosphate [RHEA:22120]

Pathway: tricarboxylic acid cycle (carbohydrate metabolism) in Natrinema pallidum.
